L-threonine biosynthesis in Lacrimispora celerecrescens

Class: Amino-acid biosynthesis. Proteins placed by automatic annotation (unreviewed entries).

Sub-pathway: L-threonine from L-aspartate
Step 1 of 5: aspartate kinase (EC 2.7.2.4). Genes: IO98_18935 (A0A084JH69), IO98_02810 (A0A084JRN5)
  L-aspartate + ATP = 4-phospho-L-aspartate + ADP [RHEA:23776]
Step 3 of 5: homoserine dehydrogenase (EC 1.1.1.3). Genes: IO98_02805 (A0A084JRN4)
  L-homoserine + NADP(+) = L-aspartate 4-semialdehyde + NADPH + H(+) [RHEA:15761]
